# Collecting duct acid secretion - Nyctereutes procyonoides (raccoon dog)
KEGG pathway npo04966
Organism: Nyctereutes procyonoides (raccoon dog) (Eukaryotes > Animals > Mammals > Carnivora)
Projected from a reference pathway through KEGG orthologs, so not all of it need apply to this organism.
Class: Organismal Systems > Excretory system

Genes
- ATP4A (129500580): H+/K+-exchanging ATPase subunit alpha [K01542; EC 7.2.2.19]
- ATP4B (129516344): H+/K+-exchanging ATPase subunit beta [K01543; EC 7.2.2.19]
- ATP6V1A (129503673): V-type H+-transporting ATPase subunit A [K02145; EC 7.1.2.2]
- ATP6V0D2 (129495723): V-type H+-transporting ATPase subunit d [K02146]
- ATP6V0D1 (129497414): V-type H+-transporting ATPase subunit d [K02146]
- ATP6V1B2 (129493782): V-type H+-transporting ATPase subunit B [K02147]
- ATP6V1B1 (129511294): V-type H+-transporting ATPase subunit B [K02147]
- ATP6V1C1 (129495761): V-type H+-transporting ATPase subunit C [K02148]
- ATP6V1C2 (129510942): V-type H+-transporting ATPase subunit C [K02148]
- ATP6V1D (129496014): V-type H+-transporting ATPase subunit D [K02149]
- 129510537: LOW QUALITY PROTEIN: V-type proton ATPase subunit E 1-like [K02150]
- ATP6V1F (129498187): V-type H+-transporting ATPase subunit F [K02151]
- ATP6V1G1 (129495153): V-type H+-transporting ATPase subunit G [K02152]
- ATP6V1G3 (129506006): V-type H+-transporting ATPase subunit G [K02152]
- ATP6V1G2 (129512617): V-type H+-transporting ATPase subunit G [K02152]
- 129503721: V-type proton ATPase subunit e 1-like [K02153]
- ATP6V0E2 (129515697): V-type proton ATPase subunit e 2 [K02153]
- 129520551: LOW QUALITY PROTEIN: V-type proton ATPase subunit e 1-like [K02153]
- TCIRG1 (129503075): V-type H+-transporting ATPase subunit a [K02154]
- ATP6V0A2 (129507732): V-type H+-transporting ATPase subunit a [K02154]
- ATP6V0A1 (129512464): V-type H+-transporting ATPase subunit a [K02154]
- ATP6V0A4 (129515872): V-type H+-transporting ATPase subunit a [K02154]
- ATP6V0C (129520292): V-type H+-transporting ATPase 16kDa proteolipid subunit [K02155]
- SLC4A1 (129503751): band 3 anion transport protein isoform X1 [K06573]
- SLC12A7 (129498633): solute carrier family 12 (potassium/chloride transporter), member 7 [K13627]
- CA2 (129495793): carbonic anhydrase 2 [K18245; EC 4.2.1.1]
